A KEGG organism pathway
Organism: Mycoplasmopsis columboralis (Prokaryotes > Bacteria > Mycoplasmatota > Mycoplasmopsis)
Genes are placed on KEGG's reference pathway by orthology. The organism may not use every step.

[Reactions]
Enzyme N6-(dihydrolipoyl)lysine => Enzyme N6-(lipoyl)lysine. Enzyme N6-(dihydrolipoyl)lysine + NAD+ <=> Enzyme N6-(lipoyl)lysine + NADH + H+ (R07618, EC 1.8.1.4). Catalysed by dihydrolipoyl dehydrogenase: pdhC_2 (NCTC10179_00091).
(S)-Methylmalonate semialdehyde => Methylmalonate. (S)-Methylmalonate semialdehyde + NAD+ + H2O <=> Methylmalonate + NADH + H+ (R03869, EC 1.2.1.3). Catalysed by aldehyde dehydrogenase (NAD+): calB (NCTC10179_00494).

The pathway described above: Valine, leucine and isoleucine degradation - Mycoplasmopsis columboralis
KEGG pathway mcou00280
Class: Metabolism > Amino acid metabolism
